Propanoyl-CoA degradation in Marmota monax

Class: Metabolic intermediate metabolism. Proteins placed by automatic annotation (unreviewed entries).

Sub-pathway: succinyl-CoA from propanoyl-CoA
Step 1 of 3: propionyl-CoA carboxylase (EC 6.4.1.3). Genes: MONAX_5E047619 (A0A5E4A5D8)
  propanoyl-CoA + hydrogencarbonate + ATP = (S)-methylmalonyl-CoA + ADP + phosphate + H(+) [RHEA:23720]
  butanoyl-CoA + hydrogencarbonate + ATP = (2S)-ethylmalonyl-CoA + ADP + phosphate + H(+) [RHEA:59520]
